A KEGG organism pathway
Organism: Neptunomonas phycophila Scap09 (Prokaryotes > Bacteria > other Gammaproteobacteria > Oceanospirillales)
Derived from the reference map by orthology, which does not show that the pathway is active here.
Only part of this genome's gene assignments is listed here.

Genes:
  gspE (FLM49_15285): general secretion pathway protein E [K02454; EC 7.4.2.8]
  gspG (FLM49_15295): general secretion pathway protein G [K02456]
  secG (FLM49_01665): preprotein translocase subunit SecG [K03075]

The pathway described above: Bacterial secretion system - Neptunomonas phycophila Scap09
KEGG pathway nphy03070
Class: Environmental Information Processing > Membrane transport
